MapMan bin: RNA processing > organelle machinery > ribonuclease activities > exoribonuclease (ERIL)
Species: Asparagus officinalis
Database: MapMan bin assignment (PLAZA 5.0)
Identifier: 16.11.1.6
Parent bin: RNA processing > organelle machinery > ribonuclease activities

Genes assigned to this bin (1):
- evm.TU.AsparagusV1_06.1722.V1.1
